Organism: Amborella trichopoda
Source: AmborellaCyc enzyme list, placed on PMN pathways by enzyme name (computationally predicted pathway/genome database)

Steps:
1. sucrose + H2O => β-D-fructofuranose + D-glucopyranose (EC 3.2.1.26, 3.2.1.48)
   no enzyme is linked to this step in the database
2. D-glucopyranose + ATP => D-glucopyranose 6-phosphate + ADP + H+ (EC 2.7.1.1, 2.7.1.2)
   enzyme: hexokinase, encoded by V1.0_SCAFFOLD00056.128, V1.0_SCAFFOLD00053.120, V1.0_SCAFFOLD00199.2, V1.0_SCAFFOLD00199.3, V1.0_SCAFFOLD00019.73, V1.0_SCAFFOLD00254.6
3. α-D-glucose 6-phosphate <=> β-D-fructofuranose 6-phosphate (EC 5.3.1.9)
   enzyme: glucose-6-phosphate isomerase, encoded by V1.0_SCAFFOLD00111.63, V1.0_SCAFFOLD00135.20
4. β-D-fructofuranose + ATP => H+ + β-D-fructofuranose 6-phosphate + ADP (EC 2.7.1.4)
   enzyme: fructokinase, encoded by V1.0_SCAFFOLD00029.261, V1.0_SCAFFOLD00029.262, V1.0_SCAFFOLD00001.402, V1.0_SCAFFOLD04407.1, V1.0_SCAFFOLD00053.120, V1.0_SCAFFOLD00108.12, V1.0_SCAFFOLD00010.78, V1.0_SCAFFOLD00006.212, V1.0_SCAFFOLD00006.211, V1.0_SCAFFOLD00047.167, V1.0_SCAFFOLD00066.280
   follows step 1

Genes (18): V1.0_SCAFFOLD00056.128, V1.0_SCAFFOLD00053.120, V1.0_SCAFFOLD00199.2, V1.0_SCAFFOLD00199.3, V1.0_SCAFFOLD00019.73, V1.0_SCAFFOLD00254.6, V1.0_SCAFFOLD00111.63, V1.0_SCAFFOLD00135.20, V1.0_SCAFFOLD00029.261, V1.0_SCAFFOLD00029.262, V1.0_SCAFFOLD00001.402, V1.0_SCAFFOLD04407.1, V1.0_SCAFFOLD00108.12, V1.0_SCAFFOLD00010.78, V1.0_SCAFFOLD00006.212, V1.0_SCAFFOLD00006.211, V1.0_SCAFFOLD00047.167, V1.0_SCAFFOLD00066.280

The pathway described above is: sucrose degradation III (sucrose invertase)

Identifier: PWY-621
Synonyms: sucrose mobilization
Pathway class: Sucrose Degradation
Part of: superpathway of sucrose and starch metabolism I (non-photosynthetic tissue)
Evidence in the reference record: computational

Summary (from the reference record of this pathway):
In plants, sucrose is cleaved by either invertase or sucrose synthase. Invertase activity is found in the cytoplasm, vacuole, and apoplast, whereas sucrose cleavage by sucrose synthase is only found in the cytoplasm. Hexoses derived from sucrose degradation are used to meet the energy and substrate requirements for plant growth or are used in the synthesis of fructans, starch, and cellulose.
